Organism: Homo sapiens

Predicted complexes listed under this subunit:
1. EIF5B, PTMA, [this subunit], MARCKSL1, HUWE1 [hu.MAP2]

Subunit: EEF1B2